Predicted complex DIO3-HERC3
Organism: Homo sapiens
Complex Portal accession: CPX-14798

Components:
DIO3 (Thyroxine 5-deiodinase, UniProt P55073)
HERC3 (Probable E3 ubiquitin-protein ligase HERC3, UniProt Q15034)

hu.MAP: huMAP3_01032.1
Evidence: machine learning method evidence used in automatic assertion (ECO:0008004)